Organism: Wigglesworthia glossinidia endosymbiont of Glossina morsitans morsitans (Yale colony). Proteins placed by automatic annotation (unreviewed entries).

Sub-pathway: L-threonine from L-aspartate
Step 1 of 5: aspartate kinase (EC 2.7.2.4); homoserine dehydrogenase (EC 1.1.1.3). Genes: thrA (WIGMOR_0153, H6Q4E4)
  L-aspartate + ATP = 4-phospho-L-aspartate + ADP [RHEA:23776]
  L-homoserine + NAD(+) = L-aspartate 4-semialdehyde + NADH + H(+) [RHEA:15757]
  L-homoserine + NADP(+) = L-aspartate 4-semialdehyde + NADPH + H(+) [RHEA:15761]
Step 2 of 5: aspartate-semialdehyde dehydrogenase (EC 1.2.1.11). Genes: asd (WIGMOR_0317, H6Q5V8)
  L-aspartate 4-semialdehyde + phosphate + NADP(+) = 4-phospho-L-aspartate + NADPH + H(+) [RHEA:24284]

Pathway: L-threonine biosynthesis (amino-acid biosynthesis) in Wigglesworthia glossinidia endosymbiont of Glossina morsitans morsitans (Yale colony).
